Organism: Metabacillus indicus. Proteins placed by automatic annotation (unreviewed entries).

Sub-pathway: 1,4-dihydroxy-2-naphthoate from chorismate
Step 1 of 7: isochorismate synthase (EC 5.4.4.2). Genes: menF (GS18_0214580, A0A084GR08)
  chorismate = isochorismate [RHEA:18985]
Step 2 of 7: 2-succinyl-5-enolpyruvyl-6-hydroxy-3-cyclohexene-1-carboxylic-acid synthase (EC 2.2.1.9). Genes: menD (GS18_0214575, A0A084GR07)
  isochorismate + 2-oxoglutarate + H(+) = 5-enolpyruvoyl-6-hydroxy-2-succinyl-cyclohex-3-ene-1-carboxylate + CO2 [RHEA:25593]
Step 3 of 7: 2-succinyl-6-hydroxy-2,4-cyclohexadiene-1-carboxylate synthase (EC 4.2.99.20). Genes: menH (GS18_0214570, A0A084GR06)
  5-enolpyruvoyl-6-hydroxy-2-succinyl-cyclohex-3-ene-1-carboxylate = (1R,6R)-6-hydroxy-2-succinyl-cyclohexa-2,4-diene-1-carboxylate + pyruvate [RHEA:25597]
Step 4 of 7: o-succinylbenzoate synthase (EC 4.2.1.113). Genes: menC (GS18_0214555, A0A084GR03)
  (1R,6R)-6-hydroxy-2-succinyl-cyclohexa-2,4-diene-1-carboxylate = 2-succinylbenzoate + H2O [RHEA:10196]
Step 5 of 7: o-succinylbenzoate--CoA ligase (EC 6.2.1.26). Genes: menE (GS18_0214560, A0A084GR04)
  2-succinylbenzoate + ATP + CoA = 2-succinylbenzoyl-CoA + AMP + diphosphate [RHEA:17009]
Step 6 of 7: 1,4-dihydroxy-2-naphthoyl-CoA synthase (EC 4.1.3.36). Genes: menB (GS18_0214565, A0A084GR05)
  2-succinylbenzoyl-CoA + H(+) = 1,4-dihydroxy-2-naphthoyl-CoA + H2O [RHEA:26562]

Pathway: 1,4-dihydroxy-2-naphthoate biosynthesis (quinol/quinone metabolism) in Metabacillus indicus.
